A KEGG organism pathway
Organism: Podospora pseudopauciseta (Eukaryotes > Fungi > Ascomycetes > Sordariomycetes)
Derived from the reference map by orthology, which does not show that the pathway is active here.
Only part of this genome's gene assignments is listed here.

Genes:
* LCB1 (QC763_508370): serine palmitoyltransferase [K00654; EC 2.3.1.50]
* LCB2 (QC763_706850): serine palmitoyltransferase [K00654; EC 2.3.1.50]
* HSX11_2 (QC763_207510): ceramide glucosyltransferase [K00720; EC 2.4.1.80]
* TPD3 (QC763_706690): protein phosphatase 2A structural subunit [K03456]
* CDC55 (QC763_114120): protein phosphatase 2A regulatory subunit cdc55 [K04354]
* PPH1 (QC763_601940): Serine/threonine-protein phosphatase PP2A catalytic subunit [K04382; EC 3.1.3.16]
* TSC10 (QC763_708000): 3-dehydrosphinganine reductase [K04708; EC 1.1.1.102]
* QC763_700040: uncharacterized protein [K08726; EC 3.3.2.10, 3.1.3.76]
* FAT1_1 (QC763_213990): solute carrier family 27 (fatty acid transporter), member 1/4 [K08745; EC 6.2.1.-]
* FAT1_2 (QC763_504700): solute carrier family 27 (fatty acid transporter), member 1/4 [K08745; EC 6.2.1.-]
* RTS1 (QC763_211870): serine/threonine-protein phosphatase 2A 56 kDa regulatory subunit delta isoform [K11584]

Name of this pathway: Cornified envelope formation - Podospora pseudopauciseta
KEGG pathway ppsp04382
Class: Organismal Systems > Development and regeneration
